Ribosome - Micromonospora ureilytica DB10_83
KEGG pathway mue03010
Organism: Micromonospora ureilytica DB10_83 (Prokaryotes > Bacteria > Actinomycetota > Micromonosporales)
Derived from the reference map by orthology, which does not show that the pathway is active here.
Only part of this genome's gene assignments is listed here.
Class: Genetic Information Processing > Translation

Genes
- rplK (ACSTAZ_31160): large subunit ribosomal protein L11 [K02867]
- rplX (ACSTAZ_31030): large subunit ribosomal protein L24 [K02895]
- rpmB (ACSTAZ_06635): large subunit ribosomal protein L28 [K02902]
- rpmG (ACSTAZ_31190): large subunit ribosomal protein L33 [K02913]
- rpmJ (ACSTAZ_30960): large subunit ribosomal protein L36 [K02919]
- rpsS (ACSTAZ_31065): small subunit ribosomal protein S19 [K02965]
